Organism: Amaranthus hypochondriacus
Source: AhypochondriacusCyc enzyme list, placed on PMN pathways by enzyme name (computationally predicted pathway/genome database)

Steps:
1. D-glucopyranose + ATP => D-glucopyranose 6-phosphate + ADP + H+ (EC 2.7.1.1, 2.7.1.2)
   enzyme: hexokinase, encoded by AH001572, AH001573, AH014464, AH021029, AH010954, AH008333
2. α-D-glucose 6-phosphate <=> β-D-fructofuranose 6-phosphate (EC 5.3.1.9)
   enzyme: glucose-6-phosphate isomerase, encoded by AH001481, AH007444, AH008826, AH003249
3. L-glutamine + β-D-fructofuranose 6-phosphate <=> L-glutamate + D-glucosamine 6-phosphate (EC 2.6.1.16)
   no enzyme is linked to this step in the database
4. D-glucosamine 6-phosphate + acetyl-CoA => N-acetyl-D-glucosamine 6-phosphate + H+ + coenzyme A (EC 2.3.1.4)
   enzyme: glucosamine-6-phosphate acetyltransferase, encoded by AH002023, AH002022
5. N-acetyl-D-glucosamine 6-phosphate => N-acetyl-α-D-glucosamine 1-phosphate (EC 5.4.2.3)
   enzyme: phosphoacetylglucosamine mutase, encoded by AH018213
6. UTP + N-acetyl-α-D-glucosamine 1-phosphate + H+ => UDP-N-acetyl-α-D-glucosamine + diphosphate (EC 2.7.7.23)
   enzyme: N-acetylglucosamine-1-phosphate uridyltransferase, encoded by AH012597

Genes (14): AH001572, AH001573, AH014464, AH021029, AH010954, AH008333, AH001481, AH007444, AH008826, AH003249, AH002023, AH002022, AH018213, AH012597

The pathway described above is: UDP-N-acetyl-D-glucosamine biosynthesis II

Identifier: UDPNACETYLGALSYN-PWY
Synonyms: UDP-N-acetylgalactosamine biosynthesis; hexosamine biosynthetic pathway
Pathway class: UDP-N-acetyl-D-glucosamine Biosynthesis
Evidence in the reference record: computational

Summary (from the reference record of this pathway):
General Information: UDP-N-acetyl-α-D-glucosamine (UDP-GlcNAc) plays an important role in protein and lipid glycosylation in eukaryotes. The glycans on cell surface glycoproteins are instrumental for cell-cell or cell-matrix interactions, although their exact function is poorly understood [PMID 8278542]. Asn (N)-linked glycans (N-glycans) are components of most membrane-associated and secreted proteins in eukaryotic cells. N-glycans are assembled by the initial step of the transfer of a synthesized dolichol-linked oligosaccharide precursor en bloc to a nascent polypeptide chain in the endoplasmic reticulum (see dolichyl-diphosphooligosaccharide biosynthesis) [PMID 17138701]. UDP-GlcNAc also involves the generation of glycosylphosphatidylinositol linkers for anchoring a variety of cell surface molecules to the plasma membrane. Glycosylphosphatidylinositol assembly initiates with the transfer of GlcNAc from UDP-GlcNAc to an L-1-phosphatidyl-inositol (see reaction an L-1-phosphatidyl-inositol + UDP-N-acetyl-α-D-glucosamine = a 6-(N-acetyl-α-D-glucosaminyl)-1-phosphatidyl-1D-myo-inositol + UDP + H+) [PMID 15772281], which is catalyzed by O-linked N-acetylglucosamine transferases (OGTs). OGT activity is required during gametogenesis and embryogenesis [PMID 12136030]. Generation of UDP-GlcNAc is possible by both de novo synthesis (this pathway) and salvage pathways, and the respective enzymes have been identified. In Arabidopsis, enzymes have been predicted to catalyze all the steps of this pathway, but their catalytic activities remain to be ascertained.
